Glycolysis in Asanoa ferruginea

Class: Carbohydrate degradation. Proteins placed by automatic annotation (unreviewed entries).

Sub-pathway: D-glyceraldehyde 3-phosphate and glycerone phosphate from D-glucose
Step 2 of 4: glucose-6-phosphate isomerase (EC 5.3.1.9). Genes: pgi (DFJ67_7881, A0A3D9ZXA2), pgi (DFJ67_8028, A0A3D9ZXK8)
  alpha-D-glucose 6-phosphate = beta-D-fructose 6-phosphate [RHEA:11816]
Step 3 of 4: diphosphate--fructose-6-phosphate 1-phosphotransferase (EC 2.7.1.90). Genes: pfp (DFJ67_8262, A0A3D9ZYS9)
  beta-D-fructose 6-phosphate + diphosphate = beta-D-fructose 1,6-bisphosphate + phosphate + H(+) [RHEA:13613]
Step 4 of 4: fructose-bisphosphate aldolase (EC 4.1.2.13). Genes: DFJ67_2482 (A0A3D9ZS41)
  beta-D-fructose 1,6-bisphosphate = D-glyceraldehyde 3-phosphate + dihydroxyacetone phosphate [RHEA:14729]

Sub-pathway: D-glyceraldehyde 3-phosphate from glycerone phosphate
Step 1 of 1: triose-phosphate isomerase (EC 5.3.1.1). Genes: tpiA (DFJ67_8034, A0A3D9ZZ54)
  D-glyceraldehyde 3-phosphate = dihydroxyacetone phosphate [RHEA:18585]

Sub-pathway: pyruvate from D-glyceraldehyde 3-phosphate
Step 2 of 5: phosphoglycerate kinase (EC 2.7.2.3). Genes: pgk (DFJ67_8035, A0A3D9ZXR7)
  (2R)-3-phosphoglycerate + ATP = (2R)-3-phospho-glyceroyl phosphate + ADP [RHEA:14801]
Step 3 of 5: phosphoglycerate mutase (2,3-diphosphoglycerate-dependent) (EC 5.4.2.11); phosphoglycerate mutase (2,3-diphosphoglycerate-independent) (EC 5.4.2.12). Genes: gpmA (DFJ67_2767, A0A3D9ZHN2)
  (2R)-2-phosphoglycerate = (2R)-3-phosphoglycerate [RHEA:15901]
Step 4 of 5: phosphopyruvate hydratase (EC 4.2.1.11). Genes: eno (DFJ67_1114, A0A3D9ZFC7), eno (DFJ67_0641, A0A3D9ZM29)
  (2R)-2-phosphoglycerate = phosphoenolpyruvate + H2O [RHEA:10164]
Step 5 of 5: pyruvate kinase (EC 2.7.1.40). Genes: DFJ67_8134 (A0A3D9ZZG9)
  pyruvate + ATP = phosphoenolpyruvate + ADP + H(+) [RHEA:18157]
